Viral life cycle - HIV-1 - Microbacterium arborescens
KEGG pathway mark03250
Organism: Microbacterium arborescens (Prokaryotes > Bacteria > Actinomycetota > Microbacterium)
Derived from the reference map by orthology, which does not show that the pathway is active here.
Class: Genetic Information Processing > Information processing in viruses

[Genes]
QUC20_00080: peptidylprolyl isomerase [K03767; EC 5.2.1.8]
